A KEGG organism pathway
Organism: Sphingomonas xanthus (Prokaryotes > Bacteria > Alphaproteobacteria > Sphingomonas)
Projected from a reference pathway through KEGG orthologs, so not all of it need apply to this organism.

Reaction sequence 1 (genes listed for only part of it):
1) Geranylgeranyl diphosphate => Prephytoene diphosphate. 2 Geranylgeranyl diphosphate <=> Diphosphate + Prephytoene diphosphate (R02065, EC 2.5.1.32). Catalysed by 15-cis-phytoene synthase: FMM02_01295.
2) Prephytoene diphosphate => 15-cis-Phytoene. Prephytoene diphosphate <=> Diphosphate + 15-cis-Phytoene (R04218, EC 2.5.1.32). Catalysed by 15-cis-phytoene synthase: FMM02_01295.
3) 15-cis-Phytoene => 15,9'-dicis-Phytofluene. Reaction R09653. No gene is listed for this step.
4) 15,9'-dicis-Phytofluene => 9,15,9'-tricis-zeta-Carotene. Reaction R09654. No gene is listed for this step.
5) 9,15,9'-tricis-zeta-Carotene => 9,9'-dicis-zeta-Carotene. Reaction R09655. No gene is listed for this step.
6) 9,9'-dicis-zeta-Carotene => 7,9,9'-tricis-Neurosporene. Reaction R09656. No gene is listed for this step.
7) 7,9,9'-tricis-Neurosporene => 7,9,7',9'-tetracis-Lycopene. Reaction R09658. No gene is listed for this step.
8) 7,9,7',9'-tetracis-Lycopene => Lycopene. Reaction R07512. No gene is listed for this step.
9) From the product of step 2: 15-cis-Phytoene => all-trans-Phytofluene. 15-cis-Phytoene + Acceptor <=> all-trans-Phytofluene + Reduced acceptor (R09692, EC 1.3.99.28, 1.3.99.29, 1.3.99.31). Catalysed by phytoene desaturase: FMM02_01300.
10) all-trans-Phytofluene => all-trans-zeta-Carotene. all-trans-Phytofluene + Acceptor <=> all-trans-zeta-Carotene + Reduced acceptor (R04787, EC 1.3.99.28, 1.3.99.29, 1.3.99.31). Catalysed by phytoene desaturase: FMM02_01300.
11) all-trans-zeta-Carotene => all-trans-Neurosporene. all-trans-zeta-Carotene + Reduced acceptor + Oxygen <=> all-trans-Neurosporene + 2 H2O + Acceptor (R04798, EC 1.3.99.26, 1.3.99.28, 1.3.99.31). Catalysed by phytoene desaturase: FMM02_01300.
12) all-trans-Neurosporene => Lycopene. all-trans-Neurosporene + Reduced acceptor + Oxygen <=> Lycopene + Acceptor + 2 H2O (R04800, EC 1.3.99.26, 1.3.99.31). Catalysed by phytoene desaturase: FMM02_01300.

Reaction sequence 2:
1) Lycopene <=> gamma-Carotene (R05341, EC 5.5.1.19). Catalysed by lycopene beta-cyclase: crtY (FMM02_01305).
2) gamma-Carotene <=> beta-Carotene (R03824, EC 5.5.1.19). Catalysed by lycopene beta-cyclase: crtY.
3) beta-Carotene => beta-Cryptoxanthin. beta-Carotene + 2 Reduced ferredoxin + H+ + Oxygen <=> beta-Cryptoxanthin + 2 Oxidized ferredoxin + H2O (R07558, EC 1.14.15.24). Catalysed by beta-carotene 3-hydroxylase: FMM02_01285.
4) beta-Cryptoxanthin => Zeaxanthin. beta-Cryptoxanthin + 2 Reduced ferredoxin + H+ + Oxygen <=> Zeaxanthin + 2 Oxidized ferredoxin + H2O (R07559, EC 1.14.15.24). Catalysed by beta-carotene 3-hydroxylase: FMM02_01285.

Reaction sequence 3 (genes listed for only part of it):
1) Lycopene => delta-Carotene. Reaction R06963. No gene is listed for this step.
2) delta-Carotene <=> alpha-Carotene (R06962, EC 5.5.1.19). Catalysed by lycopene beta-cyclase: crtY.
3) alpha-Carotene => Zeinoxanthin. alpha-Carotene + 2 Reduced ferredoxin + H+ + Oxygen <=> Zeinoxanthin + 2 Oxidized ferredoxin + H2O (R07530, EC 1.14.15.24). Catalysed by beta-carotene 3-hydroxylase: FMM02_01285.
4) Zeinoxanthin => Lutein. Reaction R07531. No gene is listed for this step.

Further reactions:
Canthaxanthin => Phoenicoxanthin. Canthaxanthin + 2 Reduced ferredoxin + H+ + Oxygen <=> Phoenicoxanthin + 2 Oxidized ferredoxin + H2O (R07568, EC 1.14.15.24). Catalysed by beta-carotene 3-hydroxylase: FMM02_01285.
Phoenicoxanthin => Astaxanthin. Phoenicoxanthin + 2 Reduced ferredoxin + H+ + Oxygen <=> Astaxanthin + 2 Oxidized ferredoxin + H2O (R07572, EC 1.14.15.24). Catalysed by beta-carotene 3-hydroxylase: FMM02_01285.
Prephytoene diphosphate => 15-cis-Phytoene. Prephytoene diphosphate <=> all-trans-Phytoene + Diphosphate (R07270, EC 2.5.1.32). Catalysed by 15-cis-phytoene synthase: FMM02_01295.
all-trans-Neurosporene <=> beta-Zeacarotene (R04801, EC 5.5.1.19). Catalysed by lycopene beta-cyclase: crtY.
beta-Zeacarotene <=> 7,8-Dihydro-beta-carotene (R07856, EC 5.5.1.19). Catalysed by lycopene beta-cyclase: crtY.
alpha-Cryptoxanthin => Lutein. alpha-Cryptoxanthin + 2 Reduced ferredoxin + H+ + Oxygen <=> Lutein + 2 Oxidized ferredoxin + H2O (R07851, EC 1.14.15.24). Catalysed by beta-carotene 3-hydroxylase: FMM02_01285.
Echinenone => 3'-Hydroxyechinenone. Echinenone + 2 Reduced ferredoxin + H+ + Oxygen <=> 3'-Hydroxyechinenone + 2 Oxidized ferredoxin + H2O (R07561, EC 1.14.15.24). Catalysed by beta-carotene 3-hydroxylase: FMM02_01285.
3'-Hydroxyechinenone => Adonixanthin. 3'-Hydroxyechinenone + 2 Reduced ferredoxin + H+ + Oxygen <=> Adonixanthin + 2 Oxidized ferredoxin + H2O (R07569, EC 1.14.15.24). Catalysed by beta-carotene 3-hydroxylase: FMM02_01285.
Echinenone => 3-Hydroxyechinenone. Echinenone + 2 Reduced ferredoxin + H+ + Oxygen <=> 3-Hydroxyechinenone + 2 Oxidized ferredoxin + H2O (R07562, EC 1.14.15.24). Catalysed by beta-carotene 3-hydroxylase: FMM02_01285.
3-Hydroxyechinenone => Adonixanthin. 3-Hydroxyechinenone + 2 Reduced ferredoxin + H+ + Oxygen <=> Adonixanthin + 2 Oxidized ferredoxin + H2O (R07570, EC 1.14.15.24). Catalysed by beta-carotene 3-hydroxylase: FMM02_01285.

Name of this pathway: Carotenoid biosynthesis - Sphingomonas xanthus
KEGG pathway sxa00906
Class: Metabolism > Metabolism of terpenoids and polyketides

Modules complete in this genome:
Lycopene biosynthesis, geranylgeranyl-PP => lycopene (M00097)
Zeaxanthin biosynthesis, lycopene => beta-carotene => zeaxanthin (M01045)
